Cofactor and Prosthetic Group Biosynthesis in Lactobacillus ceti DSM 22408
Subsystem of EMBL GEMs Lactobacillus ceti DSM 22408, a genome-scale metabolic model of Lactobacillus ceti DSM 22408. It holds 50 reactions and 30 genes.
The model file names no subsystems; reactions are grouped by the subsystem or pathway that their identifiers have in BiGG, VMH, KEGG or MetaCyc, so a group may be only a fragment of its pathway.

- 4-amino-4-deoxychorismate -> 4-Aminobenzoate + H+ + Pyruvate in the cytosol. 4-aminobenzoate synthase (EC 4.1.3.38), encoded by WP_027107164.1.
- L-Aspartate + H+ -> Beta-Alanine + CO2 in the cytosol. Aspartate 1-decarboxylase (EC 4.1.1.15), encoded by WP_027106793.1.
- Beta-Alanine + ATP + (R)-Pantoate -> AMP + H+ + (R)-Pantothenate + Diphosphate in the cytosol. Pantothenate synthase (EC 6.3.2.1), no gene assigned.
- ATP + (R)-Pantothenate -> D-4'-Phosphopantothenate + ADP + H+ in the cytosol. Pantothenate kinase (EC 2.7.1.33), encoded by WP_027106347.1.
- D-4'-Phosphopantothenate + CTP + L-Cysteine -> N-((R)-4-Phosphopantothenoyl)-L-cysteine + CMP + H+ + Diphosphate in the cytosol. Phosphopantothenate-cysteine ligase (EC 6.3.2.5), encoded by WP_027106988.1.
- N-((R)-4-Phosphopantothenoyl)-L-cysteine + H+ -> CO2 + Pantetheine 4'-phosphate in the cytosol. Phosphopantothenoylcysteine decarboxylase (EC 4.1.1.36), encoded by WP_027106988.1.
- ATP + H+ + Pantetheine 4'-phosphate -> Dephospho-CoA + Diphosphate in the cytosol. Pantetheine-phosphate adenylyltransferase (EC 2.7.7.3), encoded by WP_027107326.1.
- ATP + Dephospho-CoA -> ADP + CoA + H+ in the cytosol. Dephospho-CoA kinase (EC 2.7.1.24), encoded by WP_081653538.1.
- Dethiobiotin + 2 Sulfur <-> Biotin + Hydrogen sulfide in the cytosol. Biotin synthase (EC 2.8.1.6), no gene assigned.
- ATP + Dihydropteroate + L-Glutamate -> ADP + 7,8-Dihydrofolate + H+ + Phosphate in the cytosol. Dihydrofolate synthase (EC 6.3.2.17), encoded by WP_027107382.1.
- 7,8-Dihydrofolate + H+ + NADPH <-> NADP+ + 5,6,7,8-Tetrahydrofolate in the cytosol. Dihydrofolate reductase (EC 1.5.1.3), encoded by WP_027107179.1.
- Oxidized glutathione + H+ + NADPH <-> 2 Reduced glutathione + NADP+ in the cytosol. Glutathione oxidoreductase (EC 1.8.1.7), encoded by WP_027107219.1.
- GTP + H2O -> 2-Amino-4-hydroxy-6-(erythro-1,2,3-trihydroxypropyl)dihydropteridine triphosphate + Formate + H+ in the cytosol. GTP cyclohydrolase I (EC 3.5.4.16), no gene assigned.
- 2-Amino-4-hydroxy-6-(erythro-1,2,3-trihydroxypropyl)dihydropteridine triphosphate + H2O -> Dihydroneopterin monophosphate + H+ + Diphosphate in the cytosol. Dihydroneopterin triphosphate pyrophosphatase (EC 3.6.1.67), encoded by WP_027107292.1 or WP_035463620.1.
- Dihydroneopterin monophosphate + H2O -> Dihydroneopterin + Phosphate in the cytosol. Dihydroneopterin monophosphate dephosphorylase (EC 3.6.1.-), encoded by WP_027107292.1 or WP_035463620.1.
- ATP + GTP -> AMP + Guanosine 3'-diphosphate 5'-triphosphate + H+ in the cytosol. GTP diphosphokinase (EC 2.7.6.5), encoded by WP_027107171.1 or WP_027107473.1.
- Guanosine 3'-diphosphate 5'-triphosphate + H2O -> GTP + Diphosphate in the cytosol. Guanosine 3'-diphosphate 5'-triphosphate 3'-diphosphatase (EC 3.1.7.2), no gene assigned.
- Isopentenyl diphosphate <-> Dimethylallyl diphosphate in the cytosol. Isopentenyl-diphosphate D-isomerase (EC 5.3.3.2), encoded by WP_027107060.1.
- Dimethylallyl diphosphate + Isopentenyl diphosphate -> Geranyl diphosphate + Diphosphate in the cytosol. Dimethylallyltranstransferase (EC 2.5.1.1), encoded by WP_027107076.1.
- Geranyl diphosphate + Isopentenyl diphosphate -> Farnesyl diphosphate + Diphosphate in the cytosol. Geranyltranstransferase (EC 2.5.1.10), encoded by WP_027107076.1.
- Farnesyl diphosphate + 5 Isopentenyl diphosphate -> All-trans-Octaprenyl diphosphate + 5 Diphosphate in the cytosol. Octaprenyl pyrophosphate synthase (EC 2.5.1.90), no gene assigned.
- 1,4-Dihydroxy-2-naphthoate + All-trans-Octaprenyl diphosphate -> 2-Demethylmenaquinone 8 + CO2 + H+ + Diphosphate in the cytosol. 1,4-dihydroxy-2-naphthoate octaprenyltransferase, no gene assigned.
- H+ + Octanoyl-ACP (n-C8:0ACP) -> Acyl carrier protein + Octanoate (protein bound) in the cytosol. Lipoyl(octanoyl) transferase, no gene assigned.
- [4Fe-4S] iron-sulfur cluster + 2 S-Adenosyl-L-methionine + H+ + NAD+ + Octanoate (protein bound) -> [2Fe-2S] iron-sulfur cluster + 2 5'-Deoxyadenosine + 2 Fe2+ + Lipoate (protein bound) + 2 L-Methionine + NADH in the cytosol. Lipoate synthase, no gene assigned.
- [2Fe-2S] iron-sulfur cluster + S-Adenosyl-L-methionine + Dethiobiotin -> [2Fe-1S] desulfurated iron-sulfur cluster + Biotin + 5'-Deoxyadenosine + H+ + L-Methionine in the cytosol. Biotin synthase, no gene assigned.
- [2Fe-1S] desulfurated iron-sulfur cluster + IscS with bound sulfur + IscU scaffold protein -> 4 H+ + IscS sulfur acceptor protein + IscU with bound [2Fe-2S] cluster in the cytosol. ISC [2Fe-2S] regeneration, encoded by WP_027107386.1 and WP_027107393.1.
- L-Cysteine + IscS sulfur acceptor protein -> L-Alanine + IscS with bound sulfur in the cytosol. ISC Cysteine desulfuration, encoded by WP_027107351.1 or WP_027107386.1.
- FADH2 + 2 Fe2+ + 2 IscS with bound sulfur + IscU with bound [2Fe-2S] cluster -> FAD + 6 H+ + 2 IscS sulfur acceptor protein + IscU with two bound [2Fe-2S] clusters in the cytosol. ISC [2Fe-2S] Synthesis II, no gene assigned.
- FADH2 + 2 H+ + IscU with two bound [2Fe-2S] clusters -> FAD + IscU with bound [4Fe-4S] cluster in the cytosol. ISC [4Fe-4S] Reduction, encoded by WP_027107393.1.
- 4 H+ + IscU with bound [4Fe-4S] cluster -> [4Fe-4S] iron-sulfur cluster + IscU scaffold protein in the cytosol. ISC [4Fe-4S] Transfer, no gene assigned.
- 5'-Deoxyadenosine + H2O -> 5'-deoxyribose + Adenine in the cytosol. 5'-deoxyadenosine nuclosidase, encoded by WP_027107352.1.
- 3-Methyl-2-oxobutanoate + H2O + 5,10-Methylenetetrahydrofolate -> 2-Dehydropantoate + 5,6,7,8-Tetrahydrofolate in the cytosol. 3-methyl-2-oxobutanoate hydroxymethyltransferase (EC 2.1.2.11), no gene assigned.
- 2-Dehydropantoate + H+ + NADPH -> NADP+ + (R)-Pantoate in the cytosol. 2-dehydropantoate 2-reductase (EC 1.1.1.169), encoded by WP_027106360.1.
- H2O + NAD+ -> AMP + 2 H+ + NMN in the cytosol. NAD diphosphatase (EC 3.6.1.9), encoded by WP_027106581.1.
- ATP + H+ + NMN -> NAD+ + Diphosphate in the cytosol. Nicotinamide-nucleotide adenylyltransferase (EC 2.7.7.18), encoded by WP_027106942.1.
- ATP + NAD+ -> ADP + H+ + NADP+ in the cytosol. NAD kinase (EC 2.7.1.23), encoded by WP_027107472.1.
- H2O + NADP+ -> NAD+ + Phosphate in the cytosol. NADP phosphatase (EC 3.1.3.-), no gene assigned.
- ATP + Deamino-NAD+ + Ammonium -> AMP + H+ + NAD+ + Diphosphate in the cytosol. NAD synthase (nh3) (EC 6.3.1.5), encoded by WP_027107454.1.
- O-Succinylbenzoyl-CoA -> CoA + 1,4-Dihydroxy-2-naphthoate in the cytosol. Naphthoate synthase (EC 4.1.3.36), no gene assigned.
- ATP + H+ + Octanoate (n-C8:0) -> AMP + Octanoate (protein bound) + Diphosphate in the cytosol. Octanoate non-lipoylated apo domain ligase, encoded by WP_027106411.1.
- ATP + Riboflavin -> ADP + FMN + H+ in the cytosol. Riboflavin kinase (EC 2.7.1.26), encoded by WP_027107034.1 or WP_027107381.1.
- ATP + FMN + H+ -> FAD + Diphosphate in the cytosol. FMN adenylyltransferase (EC 2.7.7.2), encoded by WP_027107034.1.
- ATP + Thiamin -> ADP + H+ + Thiamin monophosphate in the cytosol. Thiamine kinase (EC 2.7.1.89), no gene assigned.
- ATP + Thiamin monophosphate -> ADP + Thiamine diphosphate in the cytosol. Thiamine-phosphate kinase (EC 2.7.4.16), no gene assigned.
- 2-Methyl-4-amino-5-hydroxymethylpyrimidine diphosphate + H2O -> 4-Amino-2-methyl-5-phosphomethylpyrimidine + H+ + Phosphate in the cytosol. 2-Methyl-4-amino-5-hydroxymethylpyrimidine diphosphatase, no gene assigned.
- 4-Amino-2-methyl-5-phosphomethylpyrimidine + ATP -> 2-Methyl-4-amino-5-hydroxymethylpyrimidine diphosphate + ADP in the cytosol. Phosphomethylpyrimidine kinase (EC 2.7.4.7), encoded by WP_027106788.1.
- H2O + Pyridoxamine 5'-phosphate -> Phosphate + Pyridoxamine in the cytosol. Hypothetical enyme (EC 3.1.3.74), encoded by WP_027106757.1.
- ATP + Pyridoxamine -> ADP + H+ + Pyridoxamine 5'-phosphate in the cytosol. Pyridoxamine kinase (EC 2.7.1.35), no gene assigned.
- ATP + Pyridoxal -> ADP + H+ + Pyridoxal 5'-phosphate in the cytosol. Pyridoxal kinase (EC 2.7.1.35), no gene assigned.
- H2O + Pyridoxal 5'-phosphate -> Phosphate + Pyridoxal in the cytosol. Pyridoxal 5-phosphate phosphatase (EC 3.1.3.74), encoded by WP_027106757.1 or WP_027107055.1.